Organism: Muntiacus muntjak. Proteins placed by automatic annotation (unreviewed entries).

Sub-pathway: protoheme from protoporphyrin-IX
Step 1 of 1: protoporphyrin ferrochelatase (EC 4.98.1.1). Genes: FD754_009534 (A0A5N3WWZ7)
  heme b + 2 H(+) = protoporphyrin IX + Fe(2+) [RHEA:22584]

Pathway: protoheme biosynthesis (porphyrin-containing compound metabolism) in Muntiacus muntjak.
